# Cell cycle organisation > mitosis and meiosis > metaphase to anaphase transition > Anaphase-Promoting Complex/Cyclosome (APC/C)-dependent ubiquitination > E2 ubiquitin-conjugating protein

Organism: Zostera marina
Source: MapMan bin assignment (PLAZA 5.0)

Genes assigned to this bin (2):
- Zosma03g30700
- Zosma02g17470

Identifier: 13.3.3.1.2
Parent bin: Cell cycle organisation > mitosis and meiosis > metaphase to anaphase transition > Anaphase-Promoting Complex/Cyclosome (APC/C)-dependent ubiquitination
